Pathway: Mannose type O-glycan biosynthesis - Caldicellulosiruptor saccharolyticus
KEGG pathway csc00515
Organism: Caldicellulosiruptor saccharolyticus (Prokaryotes > Bacteria > other Bacillota > Caldicellulosiruptor)
Genes are placed on KEGG's reference pathway by orthology. The organism may not use every step.
Class: Metabolism > Glycan biosynthesis and metabolism

Biosynthesis of mammalian O-mannosyl glycans is initiated by the transfer of mannose from mannose-P-Dol to serine or threonine residue, followed by extensions with N-acetylglucosamine (GlcNAc) and galactose (Gal) to generate core M1, M2 and M3 glycans. Core M1 and M2 glycans can then be further attached by fucose residues, sialic acid terminals and sulfatded glucuroinc acid terminals. Core M3 glycan is involved in the synthesis of alpha-dystroglycan, a heavily glycosylated protein found in muscle and brain tissues. Core M3 glycan contains a tandem repeat of ribitol 5-phosphate (Rbo5P) and -alpha3-GlcA-beta3-Xyl- repeating structures. Defects of genes encoding core glycans and modified core M3 glycans are associated with various congenital diseases, such as muscular dystrophies caused by reduced O-mannosylation of alpha-dystroglycan in skeletal muscles.

Reactions:
* Dolichyl phosphate D-mannose + [Protein]-L-serine => (Man)1 (Ser/Thr)1. Dolichyl phosphate D-mannose + [Protein]-L-serine <=> Dolichyl phosphate + G13027 (R07620, EC 2.4.1.109). Catalysed by dolichyl-phosphate-mannose-protein mannosyltransferase: Csac_1081.
